1,4-dihydroxy-2-naphthoate biosynthesis in Actinomyces johnsonii F0542

Class: Quinol/quinone metabolism. Proteins placed by automatic annotation (unreviewed entries).

Sub-pathway: 1,4-dihydroxy-2-naphthoate from chorismate
Step 4 of 7: o-succinylbenzoate synthase (EC 4.2.1.113). Genes: menC (HMPREF1979_01312, U1QRW7)
  (1R,6R)-6-hydroxy-2-succinyl-cyclohexa-2,4-diene-1-carboxylate = 2-succinylbenzoate + H2O [RHEA:10196]
Step 6 of 7: 1,4-dihydroxy-2-naphthoyl-CoA synthase (EC 4.1.3.36). Genes: menB (HMPREF1979_01326, U1RXK6)
  2-succinylbenzoyl-CoA + H(+) = 1,4-dihydroxy-2-naphthoyl-CoA + H2O [RHEA:26562]
